Peptide metabolism in Prevotella copri CB7 DSM 18205
Subsystem of AGORA2 Prevotella copri CB7 DSM 18205, a genome-scale metabolic model of Prevotella copri CB7 DSM 18205, version 2.01. It holds 18 reactions and 6 genes.
Reactions are grouped by the subsystem they have in other AGORA2 strains.

1. Hydrolysis of L-alanyl-L-aspartate (ALAASP1c), EC 3.4.11.23
   L-alanyl-L-aspartate + H2O <-> L-alanine + L-aspartate  (cytoplasm)
   Genes: 537011.5.peg.1562 or 537011.5.peg.2077 or 537011.5.peg.2367 or 537011.5.peg.3056 or 537011.5.peg.3486 or 537011.5.peg.5081

2. Hydrolysis of L-alanyl-L-glutamine (ALAGLN1c), EC 3.4.11.23
   L-alanyl-L-glutamine + H2O <-> L-alanine + L-glutamine  (cytoplasm)
   Genes: 537011.5.peg.1562 or 537011.5.peg.2077 or 537011.5.peg.2367 or 537011.5.peg.3056 or 537011.5.peg.3486 or 537011.5.peg.5081

3. Hydrolysis of L-alanyl-L-glutamate (ALAGLU1c), EC 3.4.11.23
   L-alanyl-L-glutamate + H2O <-> L-alanine + L-glutamate  (cytoplasm)
   Genes: 537011.5.peg.1562 or 537011.5.peg.2077 or 537011.5.peg.2367 or 537011.5.peg.3056 or 537011.5.peg.3486 or 537011.5.peg.5081

4. Hydrolysis of L-alanylglycine (ALAGLY1c), EC 3.4.11.23
   L-alanylglycine + H2O <-> L-alanine + Glycine  (cytoplasm)
   Genes: 537011.5.peg.1562 or 537011.5.peg.2077 or 537011.5.peg.2367 or 537011.5.peg.3056 or 537011.5.peg.3486 or 537011.5.peg.5081

5. Hydrolysis of L-alanyl-L-histidine (ALAHIS1c), EC 3.4.11.23
   L-alanyl-L-histidine + H2O <-> L-alanine + L-histidine  (cytoplasm)
   Genes: 537011.5.peg.1562 or 537011.5.peg.2077 or 537011.5.peg.2367 or 537011.5.peg.3056 or 537011.5.peg.3486 or 537011.5.peg.5081

6. Hydrolysis of L-alanyl-L-leucine (ALALEU1c), EC 3.4.11.23
   L-alanyl-L-leucine + H2O <-> L-alanine + L-leucine  (cytoplasm)
   Genes: 537011.5.peg.1562 or 537011.5.peg.2077 or 537011.5.peg.2367 or 537011.5.peg.3056 or 537011.5.peg.3486 or 537011.5.peg.5081

7. Hydrolysis of L-alanyl-L-threonine (ALATHR1c), EC 3.4.11.23
   L-alanyl-L-threonine + H2O <-> L-alanine + L-threonine  (cytoplasm)
   Genes: 537011.5.peg.1562 or 537011.5.peg.2077 or 537011.5.peg.2367 or 537011.5.peg.3056 or 537011.5.peg.3486 or 537011.5.peg.5081

8. Hydrolysis of L-methionyl-L-alanine (METALA1c), EC 3.4.11.23
   H2O + L-methionyl-L-alanine <-> L-alanine + L-methionine  (cytoplasm)
   Genes: 537011.5.peg.1562 or 537011.5.peg.2077 or 537011.5.peg.2367 or 537011.5.peg.3056 or 537011.5.peg.3486 or 537011.5.peg.5081

9. Hydrolysis of Glycyl-L-methionine (GLYMET1c), EC 3.4.11.23
   Glycyl-L-methionine + H2O <-> Glycine + L-methionine  (cytoplasm)
   Genes: 537011.5.peg.1562 or 537011.5.peg.2077 or 537011.5.peg.2367 or 537011.5.peg.3056 or 537011.5.peg.3486 or 537011.5.peg.5081

10. Hydrolysis of Glycyl-L-asparagine (GLYASN1c), EC 3.4.11.23
   Glycyl-L-asparagine + H2O <-> L-asparagine + Glycine  (cytoplasm)
   Genes: 537011.5.peg.1562 or 537011.5.peg.2077 or 537011.5.peg.2367 or 537011.5.peg.3056 or 537011.5.peg.3486 or 537011.5.peg.5081

11. Hydrolysis of Glycyl-L-aspartate (GLYASP1c), EC 3.4.11.23
   Glycyl-L-aspartate + H2O <-> L-aspartate + Glycine  (cytoplasm)
   Genes: 537011.5.peg.1562 or 537011.5.peg.2077 or 537011.5.peg.2367 or 537011.5.peg.3056 or 537011.5.peg.3486 or 537011.5.peg.5081

12. Hydrolysis of Glycyl-L-glutamine (GLYGLN1c), EC 3.4.11.23
   Glycyl-L-glutamine + H2O <-> L-glutamine + Glycine  (cytoplasm)
   Genes: 537011.5.peg.1562 or 537011.5.peg.2077 or 537011.5.peg.2367 or 537011.5.peg.3056 or 537011.5.peg.3486 or 537011.5.peg.5081

13. Hydrolysis of Glycyl-L-glutamate (GLYGLU1c), EC 3.4.11.23
   Glycyl-L-glutamate + H2O <-> L-glutamate + Glycine  (cytoplasm)
   Genes: 537011.5.peg.1562 or 537011.5.peg.2077 or 537011.5.peg.2367 or 537011.5.peg.3056 or 537011.5.peg.3486 or 537011.5.peg.5081

14. Hydrolysis of Glycylleucine (GLYLEUHYDROc), EC 3.4.11.2
   Glycylleucine + H2O <-> Glycine + L-leucine  (cytoplasm)
   Genes: 537011.5.peg.1562 or 537011.5.peg.2077 or 537011.5.peg.2367 or 537011.5.peg.3056 or 537011.5.peg.3486 or 537011.5.peg.5081

15. Hydrolysis of Glycylphenylalanine (GLYPHEHYc), EC 3.4.11.2
   Glycylphenylalanine + H2O <-> Glycine + L-phenylalanine  (cytoplasm)
   Genes: 537011.5.peg.1562 or 537011.5.peg.2077 or 537011.5.peg.2367 or 537011.5.peg.3056 or 537011.5.peg.3486 or 537011.5.peg.5081

16. Hydrolysis of Prolylglycine (GLYPROPRO1c), EC 3.4.13.18
   Glycylproline + H2O <-> Glycine + L-proline  (cytoplasm)
   Genes: 537011.5.peg.1562 or 537011.5.peg.2077 or 537011.5.peg.2367 or 537011.5.peg.3056 or 537011.5.peg.3486 or 537011.5.peg.5081

17. Hydrolysis of Glycyl-L-tyrosine (GLYTYR1c), EC 3.4.11.23
   Glycyl-L-tyrosine + H2O <-> Glycine + L-tyrosine  (cytoplasm)
   Genes: 537011.5.peg.1562 or 537011.5.peg.2077 or 537011.5.peg.2367 or 537011.5.peg.3056 or 537011.5.peg.3486 or 537011.5.peg.5081

18. Gly-Cys aminopeptidase (AMPTASEGC)
   Gly-Cys + H2O -> L-cysteine + Glycine  (cytoplasm)
   Genes: 537011.5.peg.1562 or 537011.5.peg.2077 or 537011.5.peg.2367 or 537011.5.peg.3056 or 537011.5.peg.3486 or 537011.5.peg.5081

Genes: 537011.5.peg.1562, 537011.5.peg.2077, 537011.5.peg.2367, 537011.5.peg.3056, 537011.5.peg.3486, 537011.5.peg.5081